Organism: Canis familiaris

Inferred computationally, by protein orthology, from the curated human pathway; names of forms and residue numbers follow that pathway's proteins.

Steps in order:

Step 1: Caspase-8 binds MALT
Equation: active caspase-8 + MALT1 -> MALT1:active caspase-8
Compartment: cytosol
Where:
  active caspase-8 = complex of 2 Caspase-8 dimer
  Caspase-8 dimer = complex of CASP8(217-374), CASP8(385-479)
  MALT1:active caspase-8 = complex of active caspase-8, MALT1
Evidence (PubMed): 22267217, 18691973
Leads to: step 2

Step 2: ASC binds Caspase-8 complex
Equation: MALT1:active caspase-8 + PYCARD -> MALT1 oligomers:active caspase-8:ASC
Compartment: cytosol
Where:
  MALT1 oligomers:active caspase-8:ASC = complex of MALT1:active caspase-8, PYCARD
Evidence (PubMed): 22267217, 12646168
Leads to: step 3

Step 3: Caspase-8 cleaves IL1B precursor
Equation: IL1B(1-269) -> IL1B(1-116) + IL1B(117-269)
Compartment: cytosol
Catalyst: MALT1 oligomers:active caspase-8:ASC, cysteine-type endopeptidase activity (active unit: active caspase-8) (EC 3.4.22.-)
Evidence (PubMed): 22267217, 1574116

Members (4): CASP8, IL1B, MALT1, PYCARD

Pathway: CLEC7A/inflammasome pathway
Reactome R-CFA-5660668

Parent pathway: CLEC7A (Dectin-1) signaling

Evidence (PubMed): 22267217, 21531876